FMN biosynthesis in Thermoanaerobacter brockii subsp. finnii Ako-1

Class: Cofactor biosynthesis. Proteins placed by automatic annotation (unreviewed entries).

Sub-pathway: FMN from riboflavin (ATP route)
Step 1 of 1: riboflavin kinase (EC 2.7.1.26); FAD synthase (EC 2.7.7.2). Genes: Thebr_1234 (E8UT18)
  riboflavin + ATP = FMN + ADP + H(+) [RHEA:14357]
  FMN + ATP + H(+) = FAD + diphosphate [RHEA:17237]
